EMBL GEMs Actinopolymorpha cephalotaxi CPCC 202808: Carbohydrates and related molecules
Organism: Actinopolymorpha cephalotaxi CPCC 202808
16 reactions and 13 genes.
The model file names no subsystems; reactions are grouped by the subsystem or pathway that their identifiers have in BiGG, VMH, KEGG or MetaCyc, so a group may be only a fragment of its pathway.

reaction | equation | compartment | EC | gene rule | PMID
ALDD3: Aldehyde dehydrogenase  propanal  NAD | H2O + NAD+ + Propanal → 2 H+ + NADH + Propionate (n-C3:0) | cytosol | - | WP_092880558.1 | -
ALDD31_1: Aldehyde dehydrogenase  aminoacetaldehyde  NAD | H2O + NAD+ + Aminoacetaldehyde → Glycine + H+ + NADH | cytosol | - | WP_092880558.1 | -
ALDD6: Aldehyde dehydrogenase  hexanal  NAD | H2O + NAD+ + Hexanal → 2 H+ + Hexanoate (n-C6:0) + NADH | cytosol | 1.2.1.3, 1.2.1.36, 1.2.1.48 | WP_092880558.1 | -
ARABRr: Arabinose reductase | L-Arabinose + H+ + NADPH ⇌ NADP+ + L Arabinitol | cytosol | 1.1.1.2, 1.1.1.21 | WP_092881631.1 or WP_092887778.1 | -
FORAMD | H2O + Formamide → Formate + Ammonium | cytosol | 3.5.1.49 | WP_092882801.1 | -
GALCTD_1: Galactarate dehydratase | D Galactarate → H2O + 5 Dehydro 4 deoxy D glucarate | cytosol | 4.2.1.42 | WP_092883632.1 | -
GLCRAL_1: 5 dehydro 4 deoxyglucarate aldolase | 5 Dehydro 4 deoxy D glucarate → Pyruvate + 2 Hydroxy 3 oxopropanoate | cytosol | 4.1.2.20 | - | -
HOXPRx: 2 hydroxy 3 oxopropionate reductase  NAD | (R)-Glycerate + NAD+ ⇌ H+ + NADH + 2 Hydroxy 3 oxopropanoate | cytosol | 1.1.1, 1.1.1.60 | WP_092888042.1 | -
GLCRD_1: Glucarate dehydratase | D-Glucarate → H2O + 5 Dehydro 4 deoxy D glucarate | cytosol | 4.2.1.40 | WP_092885499.1 | -
GLXCBL: Glyoxalate carboligase | 2 Glyoxylate + H+ → CO2 + 2 Hydroxy 3 oxopropanoate | cytosol | 4.1.1.47 | WP_092889145.1 | -
INSCR: Inositol catabolic reactions  lumped | ATP + 2-Inosose → ADP + Dihydroxyacetone phosphate + 2 H+ + Malonate semialdehyde | cytosol | - | - | -
LAAF: Alpha N arabinofuranosidase | 3 H2O + Alpha L Arabinan → 3 L-Arabinose | extracellular space | - | WP_092880133.1 or WP_092881316.1 | -
MLTG6: Maltodextrin glucosidase  dextrin | 2 H2O + Dextrin → 2 D-Glucose | cytosol | - | WP_092881445.1 | -
PGMT_B: B phosphoglucomutase | Beta D glucose 6 phosphate ⇌ Beta D Glucose 1 phosphate | cytosol | 5.4.2.6 | - | -
S6PG: Salicin 6 phosphate glucohydrolase | H2O + Salicin 6-phosphate → D-Glucose 6-phosphate + 2 Hydroxymethyl phenol | cytosol | 3.2.1.86 | WP_092883990.1 | -
TARTDC: Tartrate decarboxylase | H+ + L-tartrate → CO2 + (R)-Glycerate | cytosol | 4.1.1.73 | WP_092879646.1 | -

Genes: WP_092880558.1, WP_092881631.1, WP_092887778.1, WP_092882801.1, WP_092883632.1, WP_092885499.1, WP_092889145.1, WP_092888042.1, WP_092880133.1, WP_092881316.1, WP_092881445.1, WP_092883990.1, WP_092879646.1